Pantothenate biosynthesis II

Organism: Triticum urartu
Source: Plant Reactome R-TUR-1119544; GO: pantothenate biosynthetic process (GO:0015940)

Inferred computationally, by protein orthology, from the curated rice pathway; names of forms and residue numbers follow that pathway's proteins.

Part of: Cofactor biosyntheses

Steps, following the curated links (steps without a link are placed after those that make their inputs):

(1) 2-dehydropantoate 2-reductase
2-dehydropantoate + NADPH + H+ → L-pantoate + NADP+
Takes place in: cytosol
Catalyst: TuG1812S0003304300.01, 2-dehydropantoate 2-reductase activity (EC 1.1.1.169)
Where:
  2-dehydropantoate = 2-dehydropantoic acid
  L-pantoate = (R)-pantoate
Leads to: step 2

(2) Pantoate--beta-alanine ligase
L-pantoate + b-Ala + ATP → PanK + PPi + AMP
Takes place in: cytosol
Catalyst: PANC, pantoate-beta-alanine ligase activity (EC 6.3.2.1)
Where:
  b-Ala = beta-alanine zwitterion
  PanK = (R)-pantothenate
Leads on, in another pathway, to: Pantothenate kinase (in Pantothenate and coenzyme A biosynthesis III)

(3) Branched-chain amino acid aminotransferase
2OG + L-Val → KIV + L-Glu
Takes place in: cytosol
Catalyst: branched-chain-amino-acid transaminase, branched-chain-amino-acid:2-oxoglutarate transaminase activity (EC 2.6.1.42)
Where:
  2OG = 2-oxoglutarate(2-)
  L-Val = L-valine zwitterion
  KIV = 3-methyl-2-oxobutanoate
  L-Glu = L-glutamate(1-)
  branched-chain-amino-acid transaminase = any of LOC125512854, LOC125539362, LOC125511504
Follows, from another pathway: dihydroxy-acid dehydratase (in Valine biosynthesis)

Participating genes (5): LOC125511504, LOC125512854, LOC125539362, PANC, TuG1812S0003304300.01